Starch and sucrose metabolism - Methanobacterium lacus
KEGG pathway mel00500
Organism: Methanobacterium lacus (Prokaryotes > Archaea > Methanobacteriota > Methanobacterium)
Projected from a reference pathway through KEGG orthologs, so not all of it need apply to this organism.
Class: Metabolism > Carbohydrate metabolism

[Reactions]
  D-Glucose 1-phosphate => UDP-glucose. UTP + D-Glucose 1-phosphate <=> Diphosphate + UDP-glucose (R00289, EC 2.7.7.9). Catalysed by UTP--glucose-1-phosphate uridylyltransferase: Metbo_2084.
  D-Glucose 1-phosphate <=> D-Glucose 6-phosphate (R08639, EC 5.4.2.2). Catalysed by phosphomannomutase / phosphoglucomutase: Metbo_2461.
  alpha,alpha'-Trehalose 6-phosphate => alpha,alpha-Trehalose. alpha,alpha'-Trehalose 6-phosphate + H2O <=> alpha,alpha-Trehalose + Orthophosphate (R02778, EC 3.1.3.12). Catalysed by trehalose 6-phosphate phosphatase: Metbo_1747.
